Organism: Paraburkholderia phenazinium. Proteins placed by automatic annotation (unreviewed entries).

Member: chorismate lyase (EC 4.1.3.40). Genes: ubiC (SAMN05444165_6996, A0A1N6LEN9)
  chorismate = 4-hydroxybenzoate + pyruvate [RHEA:16505]
Member: 4-hydroxybenzoate polyprenyltransferase (EC 2.5.1.39). Genes: ubiA (SAMN05444165_7472, A0A1N6LHU8)
  all-trans-octaprenyl diphosphate + 4-hydroxybenzoate = 4-hydroxy-3-(all-trans-octaprenyl)benzoate + diphosphate [RHEA:27782]
Member: 2-methoxy-6-polyprenyl-1,4-benzoquinol methylase (EC 2.1.1.201); demethylmenaquinone methyltransferase (EC 2.1.1.163). Genes: ubiE (SAMN05444165_5890, A0A1N6L470)
  a 2-methoxy-6-(all-trans-polyprenyl)benzene-1,4-diol + S-adenosyl-L-methionine = a 5-methoxy-2-methyl-3-(all-trans-polyprenyl)benzene-1,4-diol + S-adenosyl-L-homocysteine + H(+) [RHEA:28286]
  a 2-demethylmenaquinol + S-adenosyl-L-methionine = a menaquinol + S-adenosyl-L-homocysteine + H(+) [RHEA:42640]
Member: 4-hydroxy-3-polyprenylbenzoate decarboxylase (EC 4.1.1.98). Genes: ubiD (SAMN05444165_5591, A0A1N6L1F7)
  a 4-hydroxy-3-(all-trans-polyprenyl)benzoate + H(+) = a 2-(all-trans-polyprenyl)phenol + CO2 [RHEA:41680]
Member: 3-demethylubiquinol 3-O-methyltransferase (EC 2.1.1.64); 2-polyprenyl-6-hydroxyphenol methylase (EC 2.1.1.222). Genes: ubiG (SAMN05444165_5428, A0A1N6KZX7)
  a 3-demethylubiquinol + S-adenosyl-L-methionine = a ubiquinol + S-adenosyl-L-homocysteine + H(+) [RHEA:44380]
  a 3-(all-trans-polyprenyl)benzene-1,2-diol + S-adenosyl-L-methionine = a 2-methoxy-6-(all-trans-polyprenyl)phenol + S-adenosyl-L-homocysteine + H(+) [RHEA:31411]
Member: 3-demethoxyubiquinol 3-hydroxylase (EC 1.14.99.60). Genes: coq7 (SAMN05444165_7658, A0A1N6LIV4)
  a 5-methoxy-2-methyl-3-(all-trans-polyprenyl)benzene-1,4-diol + AH2 + O2 = a 3-demethylubiquinol + A + H2O [RHEA:50908]
Other members. Genes: ubiJ (SAMN05444165_5888, A0A1N6L466), ubiB (SAMN05444165_5887, A0A1N6L4E0), ubiK (SAMN05444165_6023, A0A1N6L510), SAMN05444165_6788 (A0A1N6L9P3), SAMN05444165_7505 (A0A1N6LI57)

Pathway: ubiquinone biosynthesis (cofactor biosynthesis) in Paraburkholderia phenazinium.
